Organism: Vibrio aerogenes CECT 7868. Proteins placed by automatic annotation (unreviewed entries).

Other members. Genes: purR (VA7868_01359, A0A1M5XY22)

Pathway: purine nucleotide biosynthesis (purine metabolism) in Vibrio aerogenes CECT 7868.
